Organism: Rubrobacter xylanophilus DSM 9941. Proteins placed by automatic annotation (unreviewed entries).

Member: 3-oxoacyl-[acyl-carrier-protein] reductase (EC 1.1.1.100). Genes: Rxyl_1381 (Q1AW84)
  a (3R)-hydroxyacyl-[ACP] + NADP(+) = a 3-oxoacyl-[ACP] + NADPH + H(+) [RHEA:17397]
Member: beta-ketoacyl-[acyl-carrier-protein] synthase I (EC 2.3.1.41); beta-ketoacyl-[acyl-carrier-protein] synthase II (EC 2.3.1.179). Genes: Rxyl_1383 (Q1AW82)
  a fatty acyl-[ACP] + malonyl-[ACP] + H(+) = a 3-oxoacyl-[ACP] + holo-[ACP] + CO2 [RHEA:22836]
  (9Z)-hexadecenoyl-[ACP] + malonyl-[ACP] + H(+) = 3-oxo-(11Z)-octadecenoyl-[ACP] + holo-[ACP] + CO2 [RHEA:55040]
Other members. Genes: Rxyl_1573 (Q1AVP3), Rxyl_0035 (Q1B012)

Pathway: fatty acid biosynthesis (lipid metabolism) in Rubrobacter xylanophilus DSM 9941.
